L-methionine biosynthesis via salvage pathway in Actinacidiphila alni

Class: Amino-acid biosynthesis. Proteins placed by automatic annotation (unreviewed entries).

Sub-pathway: L-methionine from S-methyl-5-thio-alpha-D-ribose 1-phosphate
Step 1 of 6: S-methyl-5-thioribose-1-phosphate isomerase (EC 5.3.1.23). Genes: mtnA (SAMN05216251_1333, A0A1I2MAA2)
  5-(methylsulfanyl)-alpha-D-ribose 1-phosphate = 5-(methylsulfanyl)-D-ribulose 1-phosphate [RHEA:19989]
